MapMan bin: Protein translocation > chloroplast > thylakoid membrane SRP insertion system > SRP43-SRP54 transit complex > component cpSRP43
Species: Glycine max
Database: MapMan bin assignment (MapMan store resource 533)
Identifier: 23.1.7.3.1
Parent bin: Protein translocation > chloroplast > thylakoid membrane SRP insertion system > SRP43-SRP54 transit complex

Genes assigned to this bin (2):
- glyma.20g189400
- LOC100818382 (signal recognition particle 43 kDa protein, chloroplastic)
